Protein modification > phosphorylation > AGC protein kinase superfamily > protein kinase (PDK)
Davidia involucrata, MapMan bin assignment (PLAZA 5.0)

Identifier: 18.4.6.2
Parent bin: Protein modification > phosphorylation > AGC protein kinase superfamily

Genes assigned to this bin (1):
- Dinv31278
